# Carbohydrate metabolism > oxidative pentose phosphate pathway > non-oxidative phase > transaldolase

Organism: Ananas comosus
Source: MapMan bin assignment (PLAZA 5.0)

Genes assigned to this bin (1):
- LOC109712603 (transaldolase)

Identifier: 3.9.2.4
Parent bin: Carbohydrate metabolism > oxidative pentose phosphate pathway > non-oxidative phase
